Two-component system - Pseudomonas muyukensis
KEGG pathway pmuy02020
Organism: Pseudomonas muyukensis (Prokaryotes > Bacteria > other Gammaproteobacteria > Pseudomonas)
Genes are placed on KEGG's reference pathway by orthology. The organism may not use every step.
Class: Environmental Information Processing > Signal transduction

Two-component signal transduction systems enable bacteria to sense, respond, and adapt to changes in their environment or in their intracellular state. Each two-component system consists of a sensor protein-histidine kinase (HK) and a response regulator (RR). In the prototypical two-component pathway, the sensor HK phosphorylates its own conserved His residue in response to a signal(s) in the environment. Subsequently, the phosphoryl group of HK is transferred onto a specific Asp residue on the RR. The activated RR can then effect changes in cellular physiology, often by regulating gene expression. Two-component pathways thus often enable cells to sense and respond to stimuli by inducing changes in transcription.

[Interactions and regulation (reference wiring, genes placed by orthology)]
  Key: -> activation, -| inhibition, => induced expression, =| repressed expression, --- binding, -+- dissociation, ..> indirect effect, -/- lost interaction, ... state change.
  Orthophosphate is linked to phoR (relation type not given)
  phoR -> phoB (phosphorylation)
  Magnesium cation is linked to KSS95_09180 [phoQ] (relation type not given)
  KSS95_09180 [phoQ] -> KSS95_09175 [phoP] (phosphorylation)
  Polymyxin B is linked to KSS95_09180 [phoQ] (relation type not given)
  Potassium cation is linked to KSS95_04125 [envZ] (relation type not given)
  KSS95_04125 [envZ] -> ompR (phosphorylation)
  KSS95_09155 [rstB] -> KSS95_09150 [rstA] (phosphorylation)
  creC -> creB (phosphorylation)
  KSS95_20445 [cpxR] => KSS95_08490 [degP]
  D-Glucose is linked to KSS95_11935 [rcsC]/KSS95_11945 [rcsC] (relation type not given)
  KSS95_10705 [sdiA] -> uvrY
  csrA => KSS95_09245 [barA]
  KSS95_09245 [barA] -> uvrY (phosphorylation)
  Copper is linked to KSS95_08525 [cusS]/KSS95_11455 [cusS]/KSS95_23475 [cusS] (relation type not given)
  KSS95_08525 [cusS]/KSS95_11455 [cusS]/KSS95_23475 [cusS] -> KSS95_08530 [cusR]/KSS95_11460 [cusR]/KSS95_23470 [cusR] (phosphorylation)
  KSS95_10850 [evgS]/KSS95_16785 [evgS] -> KSS95_08760 [evgA]/KSS95_10855 [evgA] (phosphorylation)
  L-Noradrenaline/L-Adrenaline -> KSS95_11180 [qseC]
  KSS95_11180 [qseC] -> KSS95_11175 [qseB] (phosphorylation)
  KSS95_11175 [qseB] => KSS95_20080 [fliC]; KSS95_19935 [fliA]; motA/KSS95_19910 [motA]
  Potassium cation -> KSS95_19280 [kdpD]
  KSS95_19280 [kdpD] -> KSS95_19275 [kdpE] (phosphorylation)
  KSS95_19275 [kdpE] => kdpA; kdpB; kdpC; kdpF
  KSS95_08445 [tctE] -> KSS95_08440 [tctD] (phosphorylation)
  KSS95_08440 [tctD] => KSS95_08420 [tctA]; KSS95_08425 [tctB]; KSS95_08430 [tctC]
  KSS95_06055 [pprA] -> KSS95_06040 [pprB] (phosphorylation)
  KSS95_06040 [pprB] => KSS95_18110 [cupE] group (KSS95_18110 [cupE], KSS95_18125 [cupE], KSS95_18135 [cupE], KSS95_18130 [cupE], KSS95_18140 [cupE], KSS95_18120 [fimC], KSS95_11915 [fimD], KSS95_18115 [fimD]); KSS95_05995 [flp]; cpaB group (cpaB, KSS95_06005 [cpaC], KSS95_06010 [cpaE], KSS95_06015 [cpaF], KSS95_06020 [tadB], KSS95_06025 [tadC], KSS95_06030 [tadD], KSS95_06060 [tadG])
  Nitrogen is linked to glnL (relation type not given)
  glnL -> ntrC (phosphorylation)
  ntrC => glnA group (glnA, KSS95_12620 [glnA], KSS95_14460 [glnA], KSS95_20190 [glnA], KSS95_20675 [glnA], KSS95_01995 [glnA], KSS95_02000 [glnA], KSS95_03580 [glnA])
  Succinate/(S)-Malate/L-Aspartate is linked to KSS95_08260 [dctB]/KSS95_01855 [dctB] (relation type not given)
  KSS95_08260 [dctB]/KSS95_01855 [dctB] -> KSS95_08255 [dctD]/KSS95_01860 [dctD] (phosphorylation)
  KSS95_08255 [dctD]/KSS95_01860 [dctD] => KSS95_09185 [dctA]/KSS95_18520 [dctA]
  KSS95_02675 [kinB] -> algB (phosphorylation)
  algB => KSS95_11760 [algD]/KSS95_07475 [algD]
  KSS95_22840 [rpoN] => KSS95_06940 [pilA]
  L-Noradrenaline/L-Adrenaline is linked to KSS95_11180 [qseC] (relation type not given)
  the complex of KSS95_05080 [pilJ] + KSS95_05085 [chpA] + KSS95_05075 [pilI] -> pilG; pilH (phosphorylation)
  the complex of KSS95_19920 [cheA] + KSS95_10900 [aer] group (KSS95_10900 [aer], KSS95_18510 [aer], KSS95_20550 [aer], KSS95_23455 [aer], KSS95_08080 [mcp], KSS95_09935 [mcp], KSS95_10655 [mcp], KSS95_14610 [mcp], KSS95_16595 [mcp], KSS95_16790 [mcp], KSS95_17625 [mcp], KSS95_18560 [mcp], KSS95_18680 [mcp], KSS95_19060 [mcp], KSS95_19365 [mcp], KSS95_21180 [mcp], KSS95_23530 [mcp], KSS95_23565 [mcp], KSS95_23670 [mcp], KSS95_01350 [mcp], KSS95_01365 [mcp], KSS95_02550 [mcp], KSS95_04985 [mcp], KSS95_04990 [mcp], KSS95_06350 [mcp]) + KSS95_19890 [cheW]/KSS95_19895 [cheW] -> KSS95_19930 [cheY]; KSS95_14785 [cheB]/KSS95_19915 [cheB]/KSS95_15165 [cheBR]; KSS95_11320 [cheV]/KSS95_20155 [cheV]/KSS95_23440 [cheV] (phosphorylation)
  KSS95_14785 [cheB]/KSS95_19915 [cheB]/KSS95_15165 [cheBR] -| KSS95_10900 [aer] group (demethylation)
  cheR group (cheR, KSS95_14780 [cheR], KSS95_01905 [cheR], KSS95_15165 [cheBR]) -> KSS95_10900 [aer] group (methylation)
  Colistin (INN)/Polymyxin B (INN) is linked to KSS95_18775 [parS] (relation type not given)
  KSS95_18775 [parS] -> KSS95_18780 [parR] (phosphorylation)
  KSS95_18780 [parR] =| KSS95_14830 [oprD]/KSS95_21340 [oprD]
  the complex of KSS95_22090 [wspA] + KSS95_22085 [wspB]/KSS95_22075 [wspD] + KSS95_22070 [wspE] -> KSS95_22060 [wspR]; KSS95_22065 [wspF] (phosphorylation)
  KSS95_22065 [wspF] -| KSS95_22090 [wspA] (demethylation)
  KSS95_22060 [wspR] is linked to 3',5'-Cyclic diGMP (relation type not given)
  Fe-enterobactin is linked to KSS95_09255 [pfeS] (relation type not given)
  KSS95_09255 [pfeS] -> KSS95_09250 [pfeR] (phosphorylation)
  KSS95_09250 [pfeR] => KSS95_18625 [fepA]
  KSS95_22080 [wspC] -> KSS95_22090 [wspA] (methylation)
  KSS95_02340 [algR] => KSS95_11760 [algD]/KSS95_07475 [algD]
  fleQ => KSS95_20050 [flrB]
  KSS95_20050 [flrB] -> KSS95_20045 [flrC] (phosphorylation)
  KSS95_22840 [rpoN] => KSS95_20050 [flrB]
  KSS95_22840 [rpoN] => KSS95_08640 [aauS]
  KSS95_08640 [aauS] -> KSS95_08635 [aauR] (phosphorylation)
  KSS95_08635 [aauR] => KSS95_13400 [aspQ]; KSS95_08645 [gltL]; KSS95_08650 [gltK]; KSS95_08655 [gltJ]; KSS95_08660 [gltI]
  L-Glutamate is linked to KSS95_08640 [aauS] (relation type not given)
  KSS95_22995 [regB] -> KSS95_22990 [regA] (phosphorylation)
  KSS95_22990 [regA] => petA; KSS95_07620 [CYTB]; KSS95_07625 [CYC1]; ccoN; ccoO; KSS95_11080 [ccoQ]/KSS95_11100 [ccoQ]; ccoP; KSS95_15365 [cydA]/KSS95_06395 [cydA]; cydB
  KSS95_10230 [sagS] -> KSS95_20000 [hptB] (phosphorylation)
  KSS95_20000 [hptB] -> KSS95_20005 [hsbR] (phosphorylation)
  KSS95_20005 [hsbR] -| KSS95_20010 [hsbA] (phosphorylation)
  KSS95_20010 [hsbA] -| flgM
  flgM -| KSS95_19935 [fliA]
  KSS95_19350 [two-component system, sensor histidine kinase] -> KSS95_20000 [hptB] (phosphorylation)

[Genes]
  phoR (KSS95_03475): phosphate regulon sensor histidine kinase PhoR [K07636; EC 2.7.13.3]
  phoB (KSS95_03480): phosphate regulon transcriptional regulator PhoB [K07657]
  KSS95_12580: phosphate ABC transporter substrate-binding/OmpA family protein [K02040]
  KSS95_03435: phosphate ABC transporter substrate-binding protein PstS [K02040]
  KSS95_09180: ATP-binding protein [K07637; EC 2.7.13.3]
  KSS95_09175: response regulator [K07660]
  KSS95_04125: HAMP domain-containing protein [K07638; EC 2.7.13.3]
  ompR (KSS95_04120): two-component system response regulator OmpR [K07659]
  KSS95_20445: response regulator transcription factor [K07662]
  KSS95_09155: HAMP domain-containing protein [K07639; EC 2.7.13.3]
  KSS95_09150: response regulator transcription factor [K07661]
  KSS95_08490: DegQ family serine endoprotease [K04771; EC 3.4.21.107]
  creC (KSS95_01285): two-component system sensor histidine kinase CreC [K07641; EC 2.7.13.3]
  creB (KSS95_01290): two-component system response regulator CreB [K07663]
  KSS95_16910: MdtA/MuxA family multidrug efflux RND transporter periplasmic adaptor subunit [K07799]
  KSS95_16905: MdtB/MuxB family multidrug efflux RND transporter permease subunit [K07788]
  KSS95_16900: multidrug efflux RND transporter permease subunit [K07789]
  KSS95_08525: heavy metal sensor histidine kinase [K07644; EC 2.7.13.3]
  KSS95_11455: heavy metal sensor histidine kinase [K07644; EC 2.7.13.3]
  KSS95_23475: heavy metal sensor histidine kinase [K07644; EC 2.7.13.3]
  KSS95_08530: heavy metal response regulator transcription factor [K07665]
  KSS95_11460: heavy metal response regulator transcription factor [K07665]
  KSS95_23470: heavy metal response regulator transcription factor [K07665]
  KSS95_11180: sensor histidine kinase N-terminal domain-containing protein [K07645; EC 2.7.13.3]
  KSS95_11175: response regulator transcription factor [K07666]
  KSS95_20080: flagellin [K02406]
  KSS95_19935: RNA polymerase sigma factor FliA [K02405]
  KSS95_19910: flagellar motor protein [K02556]
  motA (KSS95_05490): flagellar motor stator protein MotA [K02556]
  KSS95_19280: sensor histidine kinase KdpD [K07646; EC 2.7.13.3]
  KSS95_19275: response regulator [K07667]
  kdpA (KSS95_19295): potassium-transporting ATPase subunit KdpA [K01546]
  kdpB (KSS95_19290): potassium-transporting ATPase subunit KdpB [K01547; EC 7.2.2.6]
  kdpC (KSS95_19285): potassium-transporting ATPase subunit KdpC [K01548]
  kdpF (KSS95_19300): K(+)-transporting ATPase subunit F [K01545]
  KSS95_08445: sensor histidine kinase N-terminal domain-containing protein [K07649; EC 2.7.13.3]
  KSS95_08440: response regulator [K07774]
  KSS95_08420: tripartite tricarboxylate transporter permease [K07793]
  KSS95_08425: tripartite tricarboxylate transporter TctB family protein [K07794]
  KSS95_08430: tripartite tricarboxylate transporter substrate binding protein [K07795]
  KSS95_02800: COX15/CtaA family protein [K02259; EC 1.17.99.9]
  dnaA (KSS95_03110): chromosomal replication initiator protein DnaA [K02313]
  mprF (KSS95_21370): bifunctional lysylphosphatidylglycerol flippase/synthetase MprF [K14205; EC 2.3.2.3]
  KSS95_18775: HAMP domain-containing protein [K18072; EC 2.7.13.3]
  KSS95_18780: response regulator [K18073]
  KSS95_14830: OprD family porin [K18093; EC 3.4.21.-]
  KSS95_21340: OprD family porin [K18093; EC 3.4.21.-]
  KSS95_09255: sensor histidine kinase [K19609; EC 2.7.13.3]
  KSS95_09250: response regulator transcription factor [K19610]
  KSS95_18625: TonB-dependent siderophore receptor [K19611]
  KSS95_07400: CoA ester lyase [K01644; EC 4.1.3.34]
  KSS95_02340: LytTR family DNA-binding domain-containing protein [K08083]
  KSS95_11760: UDP-glucose/GDP-mannose dehydrogenase family protein [K00066; EC 1.1.1.132]
  KSS95_07475: UDP-glucose/GDP-mannose dehydrogenase family protein [K00066; EC 1.1.1.132]
  KSS95_11935: response regulator [K07677; EC 2.7.13.3]
  KSS95_11945: response regulator [K07677; EC 2.7.13.3]
  KSS95_11930: response regulator [K07687]
  KSS95_09245: response regulator [K07678; EC 2.7.13.3]
  uvrY (KSS95_11770): UvrY/SirA/GacA family response regulator transcription factor [K07689]
  KSS95_10705: LuxR family transcriptional regulator [K07782]
  csrA (KSS95_13300): carbon storage regulator CsrA [K03563]
  csrA (KSS95_20275): carbon storage regulator CsrA [K03563]
  KSS95_10850: transporter substrate-binding domain-containing protein [K07679; EC 2.7.13.3]
  KSS95_16785: transporter substrate-binding domain-containing protein [K07679; EC 2.7.13.3]
  KSS95_08760: response regulator transcription factor [K07690]
  KSS95_10855: response regulator transcription factor [K07690]
  KSS95_17830: beta-lactamase [K01467; EC 3.5.2.6]
  KSS95_06055: PAS domain-containing protein [K27076; EC 2.7.13.3]
  KSS95_06040: response regulator transcription factor [K27077]
  KSS95_18110: spore coat U domain-containing protein [K27078]
  KSS95_18125: spore coat U domain-containing protein [K27078]
  KSS95_18135: spore coat U domain-containing protein [K27078]
  KSS95_18130: spore coat U domain-containing protein [K27078]
  KSS95_18140: spore coat U domain-containing protein [K27078]
  KSS95_18120: molecular chaperone [K07346]
  KSS95_11915: fimbrial biogenesis outer membrane usher protein [K07347]
  KSS95_18115: fimbria/pilus outer membrane usher protein [K07347]
  KSS95_05995: Flp family type IVb pilin [K02651]
  cpaB (KSS95_06000): Flp pilus assembly protein CpaB [K02279]
  KSS95_06005: type II and III secretion system protein family protein [K02280]
  KSS95_06010: pilus assembly protein [K02282]
  KSS95_06015: CpaF family protein [K02283; EC 7.4.2.8]
  KSS95_06020: type II secretion system F family protein [K12510]
  KSS95_06025: type II secretion system F family protein [K12511]
  KSS95_06030: tetratricopeptide repeat protein [K27079]
  KSS95_06060: hypothetical protein [K27080]
  KSS95_21855: [protein-PII] uridylyltransferase [K00990; EC 2.7.7.59]
  glnL (KSS95_04790): nitrogen regulation protein NR(II) [K07708; EC 2.7.13.3]
  ntrC (KSS95_04785): nitrogen regulation protein NR(I) [K07712]
  KSS95_12620: glutamine synthetase family protein [K01915; EC 6.3.1.2]
  KSS95_14460: glutamine synthetase family protein [K01915; EC 6.3.1.2]
  KSS95_20190: glutamine synthetase family protein [K01915; EC 6.3.1.2]
  KSS95_20675: glutamine synthetase family protein [K01915; EC 6.3.1.2]
  KSS95_01995: glutamine synthetase family protein [K01915; EC 6.3.1.2]
  KSS95_02000: glutamine synthetase family protein [K01915; EC 6.3.1.2]
  KSS95_03580: glutamine synthetase family protein [K01915; EC 6.3.1.2]
  glnA (KSS95_04800): type I glutamate--ammonia ligase [K01915; EC 6.3.1.2]
  KSS95_17100: TIGR00366 family protein [K02106]
  KSS95_14140: acetyl-CoA C-acyltransferase family protein [K00626; EC 2.3.1.9]
  KSS95_16165: acetyl-CoA acetyltransferase [K00626; EC 2.3.1.9]
  KSS95_19085: acetyl-CoA C-acyltransferase [K00626; EC 2.3.1.9]
  KSS95_06095: acetyl-CoA C-acetyltransferase [K00626; EC 2.3.1.9]
  KSS95_07085: acetyl-CoA C-acetyltransferase [K00626; EC 2.3.1.9]
  KSS95_08260: sensor histidine kinase [K10125; EC 2.7.13.3]
  KSS95_01855: GHKL domain-containing protein [K10125; EC 2.7.13.3]
  KSS95_08255: sigma-54 dependent transcriptional regulator [K10126]
  KSS95_01860: sigma-54 dependent transcriptional regulator [K10126]
  KSS95_09185: dicarboxylate/amino acid:cation symporter [K11103]
  KSS95_18520: C4-dicarboxylate transporter DctA [K11103]
  KSS95_22840: RNA polymerase factor sigma-54 [K03092]
  KSS95_06940: pilin [K02650]
  KSS95_02675: PAS domain-containing protein [K11383; EC 2.7.13.3]
  algB (KSS95_02670): sigma-54-dependent response regulator transcription factor AlgB [K11384]
  KSS95_14780: protein-glutamate O-methyltransferase CheR [K00575; EC 2.1.1.80]
  cheR (KSS95_20150): protein-glutamate O-methyltransferase CheR [K00575; EC 2.1.1.80]
  KSS95_01905: protein-glutamate O-methyltransferase [K00575; EC 2.1.1.80]
  KSS95_15165: PAS domain-containing protein [K13924; EC 2.1.1.80, 3.1.1.61]
  KSS95_08080: methyl-accepting chemotaxis protein [K03406]
  KSS95_09935: methyl-accepting chemotaxis protein [K03406]
  KSS95_10655: methyl-accepting chemotaxis protein [K03406]
  KSS95_14610: methyl-accepting chemotaxis protein [K03406]
  KSS95_16595: methyl-accepting chemotaxis protein [K03406]
  KSS95_16790: PAS domain-containing methyl-accepting chemotaxis protein [K03406]
  KSS95_17625: methyl-accepting chemotaxis protein [K03406]
  KSS95_18560: methyl-accepting chemotaxis protein [K03406]
  KSS95_18680: methyl-accepting chemotaxis protein [K03406]
  KSS95_19060: methyl-accepting chemotaxis protein [K03406]
  KSS95_19365: methyl-accepting chemotaxis protein [K03406]
  KSS95_21180: methyl-accepting chemotaxis protein [K03406]
  KSS95_23530: methyl-accepting chemotaxis protein [K03406]
  KSS95_23565: PAS domain S-box protein [K03406]
  KSS95_23670: methyl-accepting chemotaxis protein [K03406]
  KSS95_01350: methyl-accepting chemotaxis protein [K03406]
  KSS95_01365: methyl-accepting chemotaxis protein [K03406]
  KSS95_02550: methyl-accepting chemotaxis protein [K03406]
  KSS95_04985: methyl-accepting chemotaxis protein [K03406]
  KSS95_04990: methyl-accepting chemotaxis protein [K03406]
  KSS95_06350: methyl-accepting chemotaxis protein [K03406]
  KSS95_10900: methyl-accepting chemotaxis protein [K03776]
  KSS95_18510: methyl-accepting chemotaxis protein [K03776]
  KSS95_20550: methyl-accepting chemotaxis protein [K03776]
  KSS95_23455: methyl-accepting chemotaxis protein [K03776]
  KSS95_19890: chemotaxis protein CheW [K03408]
  KSS95_19895: chemotaxis protein CheW [K03408]
  KSS95_19920: chemotaxis protein CheA [K03407; EC 2.7.13.3]
  KSS95_19930: chemotaxis response regulator CheY [K03413]
  KSS95_14785: chemotaxis protein CheB [K03412; EC 3.1.1.61, 3.5.1.44]
  KSS95_19915: chemotaxis response regulator protein-glutamate methylesterase [K03412; EC 3.1.1.61, 3.5.1.44]
  KSS95_11320: chemotaxis protein CheV [K03415]
  KSS95_20155: chemotaxis protein CheV [K03415]
  KSS95_23440: chemotaxis protein [K03415]
  KSS95_05080: type IV pili methyl-accepting chemotaxis transducer N-terminal domain-containing protein [K02660]
  KSS95_05075: chemotaxis protein CheW [K02659]
  KSS95_05085: Hpt domain-containing protein [K06596]
  pilG (KSS95_05065): twitching motility response regulator PilG [K02657]
  pilH (KSS95_05070): twitching motility response regulator PilH [K02658]
  KSS95_05090: chemotaxis protein CheW [K06598]
  KSS95_22080: chemotaxis protein CheR [K13486]
  KSS95_22090: methyl-accepting chemotaxis protein [K13487]
  KSS95_22085: chemotaxis protein CheW [K13488]
  KSS95_22075: chemotaxis protein CheW [K13489]
  KSS95_22070: hybrid sensor histidine kinase/response regulator [K13490]
  KSS95_22065: chemotaxis response regulator protein-glutamate methylesterase [K13491; EC 3.1.1.61]
  KSS95_22060: PleD family two-component system response regulator [K11444; EC 2.7.7.65]
  KSS95_18145: GAF domain-containing protein [K11354; EC 2.7.13.3]
  fleQ (KSS95_20055): transcriptional regulator FleQ [K10941]
  KSS95_20050: PAS domain-containing protein [K10942; EC 2.7.13.3]
  KSS95_20045: sigma-54 dependent transcriptional regulator [K10943]
  KSS95_08640: sensor histidine kinase [K17060; EC 2.7.13.3]
  KSS95_08635: sigma-54 dependent transcriptional regulator [K17061]
  KSS95_08645: amino acid ABC transporter ATP-binding protein [K10004; EC 7.4.2.1]
  KSS95_08650: ABC transporter permease subunit [K10002]
  KSS95_08655: amino acid ABC transporter permease [K10003]
  KSS95_08660: glutamate/aspartate ABC transporter substrate-binding protein [K10001]
  KSS95_13400: asparaginase [K05597; EC 3.5.1.38]
  KSS95_08150: Crp/Fnr family transcriptional regulator [K10914]
  crp (KSS95_00785): cAMP-activated global transcriptional regulator CRP [K10914]
  glsB (KSS95_12205): glutaminase B [K01425; EC 3.5.1.2]
  KSS95_22995: sensor histidine kinase [K15011; EC 2.7.13.3]
  KSS95_22990: response regulator transcription factor [K15012]
  petA (KSS95_07615): ubiquinol-cytochrome c reductase iron-sulfur subunit [K00411; EC 7.1.1.8]
  KSS95_07620: cytochrome bc complex cytochrome b subunit [K00412]
  KSS95_07625: cytochrome c1 [K00413]
  ccoN (KSS95_11090): cytochrome-c oxidase, cbb3-type subunit I [K00404; EC 7.1.1.9]
  ccoN (KSS95_11110): cytochrome-c oxidase, cbb3-type subunit I [K00404; EC 7.1.1.9]
  ccoO (KSS95_11085): cytochrome-c oxidase, cbb3-type subunit II [K00405]
  ccoO (KSS95_11105): cytochrome-c oxidase, cbb3-type subunit II [K00405]
  KSS95_11080: cbb3-type cytochrome c oxidase subunit 3 [K00407]
  KSS95_11100: cbb3-type cytochrome c oxidase subunit 3 [K00407]
  ccoP (KSS95_11075): cytochrome-c oxidase, cbb3-type subunit III [K00406]
  ccoP (KSS95_11095): cytochrome-c oxidase, cbb3-type subunit III [K00406]
  KSS95_15365: cytochrome ubiquinol oxidase subunit I [K00425; EC 7.1.1.7]
  KSS95_06395: cytochrome ubiquinol oxidase subunit I [K00425; EC 7.1.1.7]
  cydB (KSS95_15360): cytochrome d ubiquinol oxidase subunit II [K00426; EC 7.1.1.7]
  cydB (KSS95_06400): cytochrome d ubiquinol oxidase subunit II [K00426; EC 7.1.1.7]
  KSS95_02470: TolC family protein [K12340]
  KSS95_05400: TolC family outer membrane protein [K12340]
  KSS95_10335: low molecular weight phosphotyrosine protein phosphatase [K25307; EC 3.1.3.48]
  wecB (KSS95_16650): UDP-N-acetylglucosamine 2-epimerase (non-hydrolyzing) [K01791; EC 5.1.3.14]
  KSS95_01185: RNA polymerase sigma factor [K23514]
  KSS95_07265: sigma-70 family RNA polymerase sigma factor [K23514]
  KSS95_18805: sigma-70 family RNA polymerase sigma factor [K23514]
  KSS95_08290: FecR domain-containing protein [K07165]
  KSS95_08315: FecR domain-containing protein [K07165]
  KSS95_18800: FecR domain-containing protein [K07165]
  KSS95_21085: FecR family protein [K07165]
  KSS95_23110: FecR family protein [K07165]
  KSS95_24145: FecR domain-containing protein [K07165]
  KSS95_01190: FecR family protein [K07165]
  KSS95_07260: FecR family protein [K07165]
  KSS95_07290: FecR domain-containing protein [K07165]
  KSS95_00210: FecR domain-containing protein [K07165]
  KSS95_10230: response regulator [K20973; EC 2.7.13.3]
  KSS95_19350: response regulator [K20974; EC 2.7.13.3]
  KSS95_20000: Hpt domain-containing protein [K20976]
  KSS95_20005: fused response regulator/phosphatase [K20977]
  KSS95_20010: STAS domain-containing protein [K20978]
  flgM (KSS95_20165): flagellar biosynthesis anti-sigma factor FlgM [K02398]
